Organism: Setaria viridis
Source: MapMan bin assignment (PLAZA 5.0)

Genes assigned to this bin (1):
- LOC117848323 (26S proteasome regulatory subunit RPN13)

MapMan bin: Protein homeostasis > ubiquitin-proteasome system > 26S proteasome > 19S regulatory particle > non-ATPase components > regulatory component RPN13
Identifier: 19.2.5.2.2.12
Parent bin: Protein homeostasis > ubiquitin-proteasome system > 26S proteasome > 19S regulatory particle > non-ATPase components
